A KEGG organism pathway
Organism: Mycoplasmopsis pulmonis (Prokaryotes > Bacteria > Mycoplasmatota > Mycoplasmopsis)
Genes are placed on KEGG's reference pathway by orthology. The organism may not use every step.

Genes:
- MYPU_5680: PREPROTEIN TRANSLOCASE SECY SUBUNIT [K03076]
- MYPU_1810: unknown; predicted coding region [K03073]
- MYPU_6590: PROTEIN-EXPORT MEMBRANE PROTEIN SECD [K12257]
- MYPU_1520: conserved hypothetical protein [K03217]
- MYPU_1040: PREPROTEIN TRANSLOCASE SECA SUBUNIT [K03070; EC 7.4.2.8]
- MYPU_3420: SIGNAL RECOGNITION PARTICLE PROTEIN (FIFTY-FOUR HOMOLOG) [K03106; EC 3.6.5.4]
- MYPU_6740: CELL DIVISION PROTEIN FTSY [K03110]
- MYPU_6300: SIGNAL PEPTIDASE I (SPASE I) (LEADER PEPTIDASE I) [K03100; EC 3.4.21.89]
- MYPU_6680: LIPOPROTEIN SIGNAL PEPTIDASE (PROLIPOPROTEIN SIGNAL PEPTIDASE) (SIGNAL PEPTIDASE II)(SPASE II) [K03101; EC 3.4.23.36]

Name of this pathway: Protein export - Mycoplasmopsis pulmonis
KEGG pathway mpu03060
Class: Genetic Information Processing > Folding, sorting and degradation

The protein export is the active transport of proteins from the cytoplasm to the exterior of the cell, or to the periplasmic compartment in Gram-negative bacteria. The sec dependent pathway is the general protein export system that transports newly synthesized proteins into or across the cell membrane. The translocation channel is formed from a conserved trimeric membrane protein complex, called the Sec61/SecY complex. The twin-arginine translocation (Tat) pathway is another protein transport system that transports folded proteins in bacteria, archaea, and chloroplasts. Many Tat systems comprise three functionally different membrane proteins, TatA, TatB, and TatC, but TatA and TatE seem to have overlapping functions, with TatA having by far the more important role.
